Riboflavin metabolism in Candidatus Methylomirabilis oxyfera
Subsystem of Path2Models BMID000000142314, a genome-scale metabolic model of Candidatus Methylomirabilis oxyfera. It holds 10 reactions and 6 genes.
The model assigns no subsystems; reactions are grouped by the KEGG pathway of their KEGG reaction, so a group may be only a fragment of its pathway. Arrows are two-way because the pipeline did not curate directions.

- H(+) + ATP + flavin mononucleotide ⇌ diphosphate(3-) + FAD in the intracellular. ATP:FMN adenylyltransferase (EC 2.7.7.2), encoded by DAMO_0579.
- 3 H2O + GTP ⇌ 2 H(+) + diphosphate(3-) + formate + 2,5-diamino-4-hydroxy-6-(5-phosphonatoribosylamino)pyrimidine(3-) in the intracellular. GTP 7,8-8,9-dihydrolase (diphosphate-forming) (EC 3.5.4.25), encoded by DAMO_1428.
- H(+) + H2O + 2,5-diamino-4-hydroxy-6-(5-phosphonatoribosylamino)pyrimidine(3-) ⇌ NH4(+) + 5-amino-6-(5-phospho-D-ribosylamino)uracil in the intracellular. 2,5-Diamino-6-hydroxy-4-(5-phosphoribosylamino)-pyrimidine 2-aminohydrolase (EC 3.5.4.26), encoded by DAMO_1426.
- H(+) + 5-amino-6-(5-phospho-D-ribosylamino)uracil + NADPH ⇌ 5-amino-6-(5-phospho-D-ribitylamino)uracil + NADP(+) in the intracellular. 5-amino-6-(5-phosphoribitylamino)uracil:NADP+ 1'-oxidoreductase (EC 1.1.1.193), encoded by DAMO_1426.
- H(+) + 1-deoxy-L-glycero-tetrulose 4-phosphate + formate ⇌ D-ribulose 5-phosphate(2-) in the intracellular. D-ribulose 5-phosphate formate-lyase (L-3,4-dihydroxybutan-2-one 4-phosphate-forming) (EC 4.1.99.12), encoded by DAMO_1428.
- H(+) + flavin mononucleotide + ADP ⇌ riboflavin + ATP in the intracellular. ATP:riboflavin 5'-phosphotransferase (EC 2.7.1.26), encoded by DAMO_0579.
- H(+) + riboflavin + 5-amino-6-(D-ribitylamino)uracil ⇌ H(+) + 2 6,7-dimethyl-8-(1-D-ribityl)lumazine in the intracellular. 6,7-Dimethyl-8-(1-D-ribityl)lumazine:6,7-dimethyl-8-(1-D-ribityl)lumazine 2,3-butanediyltransferase (EC 2.5.1.9), encoded by DAMO_1427.
- H(+) + 6,7-dimethyl-8-(1-D-ribityl)lumazine + 2 H2O + phosphate ⇌ H(+) + 1-deoxy-L-glycero-tetrulose 4-phosphate + 5-amino-6-(D-ribitylamino)uracil in the intracellular. 5-amino-6-(D-ribitylamino)uracil butanedionetransferase (EC 2.5.1.78, 2.5.1.9), encoded by DAMO_1429.
- H(+) + CDP + flavin mononucleotide ⇌ riboflavin + CTP(3-) in the intracellular. CTP:riboflavin 5'-phosphotransferase (EC 2.7.1.161), encoded by DAMO_0579.
- 5,6-dimethylbenzimidazole + H2O + D-erythrose 4-phosphate(2-) ⇌ FMNH2 + dioxygen in the intracellular. R09083 (EC 1.14.99.40), encoded by DAMO_2090.

Genes: DAMO_1428, DAMO_0579, DAMO_1426, DAMO_1429, DAMO_1427, DAMO_2090